Galactose metabolism - Thalassolituus oleivorans MIL-1
KEGG pathway tol00052
Organism: Thalassolituus oleivorans MIL-1 (Prokaryotes > Bacteria > other Gammaproteobacteria > Thalassolituus)
Projected from a reference pathway through KEGG orthologs, so not all of it need apply to this organism.
Class: Metabolism > Carbohydrate metabolism

## Reactions
  UDP-alpha-D-galactose <=> UDP-glucose. UDP-glucose <=> UDP-alpha-D-galactose (R00291, EC 5.1.3.2). Catalysed by UDP-glucose 4-epimerase: TOL_2264.
  D-Glucose 1-phosphate <=> UDP-glucose. UTP + D-Glucose 1-phosphate <=> Diphosphate + UDP-glucose (R00289, EC 2.7.7.9). Catalysed by UTP--glucose-1-phosphate uridylyltransferase: TOL_2117.
  D-Glucose 1-phosphate <=> alpha-D-Glucose 6-phosphate (R00959, EC 5.4.2.2). Catalysed by phosphoglucomutase: TOL_1752; phosphomannomutase / phosphoglucomutase: TOL_0208.
